MapMan bin: nucleotide metabolism > synthesis > purine > SAICAR synthetase
Species: Physcomitrium patens
Database: MapMan bin assignment (MapMan 3, cosmoss V1.6)
Identifier: 23.1.2.7
Parent bin: nucleotide metabolism > synthesis > purine

Genes assigned to this bin (1):
- Pp1s10_57V6.1
